A KEGG organism pathway
Organism: Serratia odorifera (Prokaryotes > Bacteria > Enterobacteria > Serratia)
Derived from the reference map by orthology, which does not show that the pathway is active here.

Genes
- rpoB (NCTC11214_02084): DNA-directed RNA polymerase subunit beta [K03043; EC 2.7.7.6]
- rpoC (NCTC11214_02085): DNA-directed RNA polymerase subunit beta' [K03046; EC 2.7.7.6]
- rpoA (NCTC11214_01258): DNA-directed RNA polymerase subunit alpha [K03040; EC 2.7.7.6]
- rpoZ (NCTC11214_01647): DNA-directed RNA polymerase subunit omega [K03060; EC 2.7.7.6]

This pathway is RNA polymerase - Serratia odorifera.
KEGG pathway sof03020
Class: Genetic Information Processing > Transcription
